Type II secretion/Type IV pili in Polycladomyces abyssicola JIR-001

Genome GCF_018326425.1 (Bacilli); 6 of 27 orthologous groups present.

- GspE, Type II secretion system/type IV pilus assembly ATPase GspE/PulE/PilB (COG2804): KI215_RS10490 (WP_212772685.1, 381 aa)
- GspF, Type II secretion system/type IV pilus membrane platform protein GspF/PulF/PilC (COG1459): KI215_RS10485 (WP_212772684.1, 346 aa)
- GspO, Type II secretion system/type IV prepilin peptidase GspO/PulO/PilD (COG1989): KI215_RS05285 (WP_212774519.1, 235 aa)
- GspO, Type II secretion system/type IV prepilin peptidase GspO/PulO/PilD (COG2165): KI215_RS10470 (WP_212772681.1, 123 aa)
- PilF, Type IV pilus assembly pilotin PilF, contains TPR repeats (COG3063): KI215_RS00575 (WP_212773726.1, 448 aa), KI215_RS02190 (WP_212773970.1, 451 aa), KI215_RS12675 (WP_212773082.1, 441 aa), KI215_RS14415 (WP_212773380.1, 577 aa)
- PilT, Type IV pilus retraction ATPase PilT/PilU (COG2805): KI215_RS05280 (WP_212774518.1, 340 aa)
Not found in this genome: EpsS (COG6003), FimT (COG4970), GspC (COG3031), GspD (COG1450), GspL (COG4972), GspM (COG3166), GspN (COG6001), GspS (COG6002), ComE (COG4796), PulJ (COG4795), PilO (COG3167), FimV (COG3170), PilA (COG4969), PilE (COG4968), PilJ (COG6004), PilV (COG4967), PilW (COG4966), PilX (COG4726), PilY1 (COG3419), PilX2 (COG6006), PilY2 (COG6005)
